Carbohydrate-active enzymes of one genome, by CAZy family (locus or protein name [GenBank protein]).
Glycoside Hydrolases (GH) in 47 proteins; GlycosylTransferases (GT) in 56 proteins; Carbohydrate Esterases (CE) in 9 proteins; Carbohydrate-Binding Modules (CBM) in 5 proteins

GH1 (2): RN69_07230 [AJA60221.1]; RN69_17105 [AJA61865.1]
GH3 (2): RN69_08270 [AJA60393.1]; RN69_24195 [AJA63084.1]
GH5 (1): RN69_31130 [AJA64257.1]
GH10 (1): RN69_36900 [AJA65254.1]
GH12 (2): RN69_38260 [AJA65482.1]; RN69_39665 [AJA65701.1]
GH13 (5): RN69_04465 [AJA59752.1]; RN69_04470 [AJA59753.1]; RN69_12905 [AJA61171.1]; RN69_12925 [AJA61175.1]; RN69_12930 [AJA61176.1]
GH15 (2): RN69_01310 [AJA59219.1]; RN69_12940 [AJA61178.1]
GH16 (1): RN69_07225 [AJA60220.1]
GH17 (1): RN69_24735 [AJA66817.1]
GH17+GT2 (1): RN69_24725 [AJA63176.1]
GH23 (8): RN69_22510 [AJA62800.1]; RN69_00210 [AJA66260.1]; RN69_13535 [AJA61288.1]; RN69_20560 [AJA62464.1]; RN69_22165 [AJA62740.1]; RN69_24100 [AJA63069.1]; RN69_14765 [AJA66595.1]; RN69_34305 [AJA67015.1]
GH28 (1): RN69_38125 [AJA65458.1]
GH33 (1): RN69_34380 [AJA64834.1]
GH39 (1): RN69_36175 [AJA67066.1]
GH77 (1): RN69_12935 [AJA61177.1]
GH79 (1): RN69_12710 [AJA66559.1]
GH102 (1): RN69_03000 [AJA59497.1]
GH103 (7): RN69_09665 [AJA60638.1]; RN69_13355 [AJA61255.1]; RN69_24370 [AJA63113.1]; RN69_26325 [AJA63448.1]; RN69_28995 [AJA63912.1]; RN69_35830 [AJA65073.1]; RN69_40320 [AJA67162.1]
GH130 (1): RN69_15000 [AJA61541.1]
GH172 (1): RN69_29015 [AJA63915.1]
GH176 (1): RN69_34060 [AJA67005.1]
GHnc (2): RN69_11655 [AJA60965.1]; RN69_12375 [AJA61078.1]
GT1 (2): RN69_31540 [AJA64335.1]; RN69_34470 [AJA64852.1]
GT2 (11): RN69_35750 [AJA67053.1]; RN69_04870 [AJA59826.1]; RN69_08480 [AJA60431.1]; RN69_08710 [AJA60469.1]; RN69_17960 [AJA62013.1]; RN69_19885 [AJA62343.1]; RN69_25920 [AJA63380.1]; RN69_35825 [AJA65072.1]; RN69_37990 [AJA65435.1]; RN69_08485 [AJA66454.1]; RN69_15595 [AJA66620.1]
GT4 (18): RN69_36165 [AJA67064.1]; RN69_13625 [AJA61305.1]; RN69_14995 [AJA61540.1]; RN69_17920 [AJA62006.1]; RN69_18305 [AJA62074.1]; RN69_18470 [AJA62102.1]; RN69_22975 [AJA62880.1]; RN69_26635 [AJA63504.1]; RN69_31155 [AJA64262.1]; RN69_34070 [AJA64783.1]; RN69_36160 [AJA65130.1]; RN69_36185 [AJA65132.1]; RN69_30740 [AJA66941.1]; RN69_14665 [AJA61489.1]; RN69_15345 [AJA61593.1]; RN69_26645 [AJA63506.1]; RN69_36180 [AJA65131.1]; RN69_36195 [AJA65134.1]
GT5 (2): RN69_14560 [AJA61471.1]; RN69_33940 [AJA64762.1]
GT9 (1): RN69_18315 [AJA62076.1]
GT19 (1): RN69_23710 [AJA63002.1]
GT20 (1): RN69_01390 [AJA59229.1]
GT23 (1): RN69_37950 [AJA67104.1]
GT26 (1): RN69_08465 [AJA60428.1]
GT28 (1): RN69_13795 [AJA61336.1]
GT30 (1): RN69_08780 [AJA66463.1]
GT32 (1): RN69_02260 [AJA59372.1]
GT35 (1): RN69_42120 [AJA67207.1]
GT39 (1): RN69_36000 [AJA65103.1]
GT51 (5): RN69_04700 [AJA59795.1]; RN69_25935 [AJA63383.1]; RN69_26685 [AJA63512.1]; RN69_32295 [AJA64471.1]; RN69_04515 [AJA59760.1]
GT119 (1): RN69_13790 [AJA61335.1]
GT121 (2): RN69_13710 [AJA61322.1]; RN69_18330 [AJA66693.1]
GTnc (4): RN69_17970 [AJA62015.1]; RN69_18340 [AJA62079.1]; RN69_35450 [AJA65012.1]; RN69_17965 [AJA62014.1]
CE4 (6): RN69_22010 [AJA66761.1]; RN69_02600 [AJA59428.1]; RN69_07785 [AJA60311.1]; RN69_17185 [AJA61881.1]; RN69_22005 [AJA62710.1]; RN69_37995 [AJA65436.1]
CE8 (1): RN69_38120 [AJA65457.1]
CE9 (1): RN69_15970 [AJA61680.1]
CE11 (1): RN69_13830 [AJA61342.1]
CBM48+GH13 (3): RN69_12910 [AJA61172.1]; RN69_12915 [AJA61173.1]; RN69_12920 [AJA61174.1]
CBM50 (1): RN69_01545 [AJA59255.1]
CBM50+CBM50 (1): RN69_24250 [AJA63094.1]

This is Bradyrhizobium japonicum E109.